Gut microbiome atlas model msp_1636: Glycine, serine and threonine metabolism
Organism: unclassified Prevotella (metagenomic species pangenome msp_1636)
20 reactions.
The model file names no subsystems; reactions are grouped by the subsystem or pathway that their identifiers have in BiGG, VMH, KEGG or MetaCyc, so a group may be only a fragment of its pathway.

reaction | equation | compartment | EC | gene rule | PMID
Succinyl-CoA:glycine C-succinyl-transferase(decarboxylating) | CoA + L-2-Amino-acetoacetate → Acetyl-CoA + Glycine | cytosol | 2.3.1.29, 2.3.1.37 | - | -
L-Serine:glyoxylate aminotransferase | Glyoxalate + L-Serine ⇌ Glycine + Hydroxypyruvate | cytosol | 2.6.1.45 | - | -
5,10-Methylenetetrahydrofolate:glycine hydroxymethyltransferase | H2O + Glycine + 5-10-Methylenetetrahydrofolate ⇌ L-Serine + Tetrahydrofolate | cytosol | 2.1.2.1 | - | -
L-serine ammonia-lyase | L-Serine → NH3 + Pyruvate | cytosol | 4.2.1.13, 4.3.1.15, 4.3.1.17, 4.3.1.19 | - | -
L-Serine:pyruvate aminotransferase | Pyruvate + L-Serine ⇌ L-Alanine + Hydroxypyruvate | cytosol | 2.6.1.51 | - | -
L-Serine hydro-lyase (adding indoleglycerol-phosphate) | L-Serine + Indoleglycerol phosphate → H2O + L-Tryptophan + Glyceraldehyde3-phosphate | cytosol | 4.2.1.20 | - | -
CDPdiacylglycerol:L-serine 3-O-phosphatidyltransferase | L-Serine + CDP-diacylglycerol → CMP + H+ + ps_BS | cytosol | 2.7.8.8 | - | -
S-aminomethyldihydrolipoylprotein:(6S)-tetrahydrofolate | Tetrahydrofolate + S-Aminomethyldihydrolipoylprotein ⇌ NH3 + 5-10-Methylenetetrahydrofolate + Dihydrolipolprotein | cytosol | 2.1.2.10 | - | -
dihydrolipoylprotein:NAD+ oxidoreductase | NAD + Dihydrolipolprotein ⇌ NADH + H+ + Lipoylprotein | cytosol | 1.8.1.4 | - | -
glycine:lipoylprotein oxidoreductase (decarboxylating and | Glycine + H+ + Lipoylprotein → CO2 + S-Aminomethyldihydrolipoylprotein | cytosol | 1.4.4.2 | - | -
ATP:L-aspartate 4-phosphotransferase | ATP + L-Aspartate + H+ ⇌ ADP + 4-Phospho-L-aspartate | cytosol | 2.7.2.4 | - | -
L-Aspartate-4-semialdehyde:NADP+ oxidoreductase (phosphorylating) | NADP + Phosphate + L-Aspartate4-semialdehyde ⇌ NADPH + 4-Phospho-L-aspartate | cytosol | 1.2.1.11 | - | -
O-Phospho-L-homoserine phospho-lyase (adding water) | H2O + O-Phospho-L-homoserine → Phosphate + H+ + L-Threonine | cytosol | 4.2.3.1, 4.2.99.2 | - | -
L-threonine ammonia-lyase | L-Threonine → NH3 + 2-Oxobutyrate | cytosol | 4.3.1.19 | - | -
L-Homoserine:NAD+ oxidoreductase | NADH + H+ + L-Aspartate4-semialdehyde → NAD + L-Homoserine | cytosol | 1.1.1.3 | - | -
L-Homoserine:NADP+ oxidoreductase | NADPH + H+ + L-Aspartate4-semialdehyde → NADP + L-Homoserine | cytosol | 1.1.1.3 | - | -
3-Phospho-D-glycerate:NAD+ 2-oxidoreductase | NADH + H+ + 3-Phosphonooxypyruvate → NAD + 3-Phosphoglycerate | cytosol | 1.1.1.95 | - | -
3-Phosphoserine:2-oxoglutarate aminotransferase | 2-Oxoglutarate + phosphoserine ⇌ L-Glutamate + 3-Phosphonooxypyruvate | cytosol | 2.6.1.52 | - | -
L-2,4-diaminobutyrate:2-oxoglutarate 4-aminotransferase | L-Glutamate + L-Aspartate4-semialdehyde ⇌ 2-Oxoglutarate + L-2,4-Diaminobutyrate | cytosol | 2.6.1.76 | - | -
L-2,4-diaminobutanoate carboxy-lyase | H+ + L-2,4-Diaminobutyrate → CO2 + 1,3-Propanediamine | cytosol | 4.1.1.86 | - | -